Pathway: Butanoate metabolism - Sphingobacterium sp. DR205
KEGG pathway spdr00650
Organism: Sphingobacterium sp. DR205 (Prokaryotes > Bacteria > Bacteroidota > Sphingobacterium)
Genes are placed on KEGG's reference pathway by orthology. The organism may not use every step.
Class: Metabolism > Carbohydrate metabolism

## Reactions
- Acetyl-CoA <=> Acetoacetyl-CoA. 2 Acetyl-CoA <=> CoA + Acetoacetyl-CoA (R00238, EC 2.3.1.9). Catalysed by acetyl-CoA C-acetyltransferase: G6053_10990.
- (S)-3-Hydroxy-3-methylglutaryl-CoA => Acetoacetate + Acetyl-CoA. (S)-3-Hydroxy-3-methylglutaryl-CoA <=> Acetyl-CoA + Acetoacetate (R01360, EC 4.1.3.4). Catalysed by hydroxymethylglutaryl-CoA lyase: G6053_09625.
- Succinate semialdehyde => Succinate. Succinate semialdehyde + NAD+ + H2O <=> Succinate + NADH + H+ (R00713, EC 1.2.1.16). Catalysed by succinate-semialdehyde dehydrogenase / glutarate-semialdehyde dehydrogenase: G6053_26230.
- Succinate semialdehyde => Succinate. Succinate semialdehyde + NADP+ + H2O <=> Succinate + NADPH + H+ (R00714, EC 1.2.1.16, 1.2.1.79). Catalysed by succinate-semialdehyde dehydrogenase / glutarate-semialdehyde dehydrogenase: G6053_26230.
- Acetoacetate <=> Acetoacetyl-CoA. Succinyl-CoA + Acetoacetate <=> Succinate + Acetoacetyl-CoA (R00410, EC 2.8.3.5). Catalysed by 3-oxoacid CoA-transferase subunit A: G6053_09605; 3-oxoacid CoA-transferase subunit B: G6053_09610.
- Succinate <=> Fumarate. Quinone + Succinate <=> Hydroquinone + Fumarate (R02164, EC 1.3.5.1). Catalysed by succinate dehydrogenase flavoprotein subunit: G6053_03045, G6053_13245; succinate dehydrogenase iron-sulfur subunit: G6053_03040, G6053_13250; succinate dehydrogenase cytochrome b subunit: G6053_03050, G6053_07315, G6053_13240.
- Pyruvate => (S)-2-Acetolactate. (S)-2-Acetolactate + CO2 <=> 2 Pyruvate (R00226, EC 2.2.1.6). Catalysed by acetolactate synthase I/II/III large subunit: ilvB (G6053_27875); acetolactate synthase I/III small subunit: ilvN (G6053_27880).
- (R)-Acetoin <=> (R,R)-Butane-2,3-diol. (R,R)-Butane-2,3-diol + NAD+ <=> (R)-Acetoin + NADH + H+ (R02946, EC 1.1.1.4). Catalysed by (R,R)-butanediol dehydrogenase / meso-butanediol dehydrogenase / diacetyl reductase: G6053_19360.
- Diacetyl => (R)-Acetoin. (R)-Acetoin + NAD+ <=> Diacetyl + NADH + H+ (R02855, EC 1.1.1.303). Catalysed by (R,R)-butanediol dehydrogenase / meso-butanediol dehydrogenase / diacetyl reductase: G6053_19360.
- Crotonoyl-CoA => Butanoyl-CoA. Butanoyl-CoA + NAD+ <=> Crotonoyl-CoA + NADH + H+ (R01171, EC 1.3.1.44). Catalysed by enoyl-[acyl-carrier protein] reductase / trans-2-enoyl-CoA reductase (NAD+): G6053_12465.
- Crotonoyl-CoA <=> (S)-3-Hydroxybutanoyl-CoA. (S)-3-Hydroxybutanoyl-CoA <=> Crotonoyl-CoA + H2O (R03026, EC 4.2.1.150, 4.2.1.17). Catalysed by short-chain-enoyl-CoA hydratase: G6053_29780; 3-hydroxyacyl-CoA dehydrogenase / enoyl-CoA hydratase / 3-hydroxybutyryl-CoA epimerase: G6053_10980.
- (S)-3-Hydroxybutanoyl-CoA <=> Acetoacetyl-CoA. (S)-3-Hydroxybutanoyl-CoA + NAD+ <=> Acetoacetyl-CoA + NADH + H+ (R01975, EC 1.1.1.35). Catalysed by 3-hydroxyacyl-CoA dehydrogenase / enoyl-CoA hydratase / 3-hydroxybutyryl-CoA epimerase: G6053_10980; 3-hydroxyacyl-CoA dehydrogenase: G6053_28270.
- (S)-3-Hydroxybutanoyl-CoA <=> (R)-3-Hydroxybutanoyl-CoA (R03276, EC 5.1.2.3). Catalysed by 3-hydroxyacyl-CoA dehydrogenase / enoyl-CoA hydratase / 3-hydroxybutyryl-CoA epimerase: G6053_10980.
- Succinyl-CoA <=> Succinate. Succinyl-CoA + Acetate <=> Acetyl-CoA + Succinate (R10343, EC 2.8.3.18). Catalysed by succinyl-CoA:acetate CoA-transferase: G6053_05045.
- meso-2,3-Butanediol <=> (S)-Acetoin. meso-2,3-Butanediol + NAD+ <=> (S)-Acetoin + NADH + H+ (R10504, EC 1.1.1.-). Catalysed by (R,R)-butanediol dehydrogenase / meso-butanediol dehydrogenase / diacetyl reductase: G6053_19360.
